Organism: Salinivibrio kushneri AL184, genome GCF_005280275.1 (Gammaproteobacteria); 11 of 12 orthologous groups of one pathway present.

- ArgA, N-acetylglutamate synthase (COG1246; EC 2.3.1.1): FCN78_RS01190 (WP_069361868.1, 626 aa), FCN78_RS03065 (WP_077458405.1, 441 aa), FCN78_RS07795 (WP_077658752.1, 139 aa), FCN78_RS12345 (WP_077659800.1, 143 aa)
- ArgB, N-acetylglutamate kinase (COG0548; EC 2.7.2.8): FCN78_RS01180 (WP_069361870.1, 259 aa), FCN78_RS03065 (WP_077458405.1, 441 aa)
- ArgC, N-acetyl-gamma-glutamylphosphate reductase (COG0002; EC 1.2.1.38): FCN78_RS01175 (WP_077659169.1, 336 aa)
- ArgD, Acetylornithine aminotransferase (COG0160; EC 2.6.1.11): FCN78_RS15330 (WP_077659732.1, 425 aa)
- ArgD, Acetylornithine aminotransferase (COG4992; EC 2.6.1.11;EC 2.6.1.17): FCN78_RS01300 (WP_077522045.1, 405 aa)
- ArgE, Acetylornithine deacetylase (COG0624; EC 3.5.1.16): FCN78_RS03790 (WP_069361109.1, 377 aa)
- CarA, Carbamoylphosphate synthase small subunit (COG0505; EC 6.3.5.5): FCN78_RS10775 (WP_069362127.1, 379 aa)
- CarB, Carbamoylphosphate synthase large subunit (COG0458; EC 6.3.5.5): FCN78_RS10770 (WP_077522884.1, 1075 aa)
- ArgF, Ornithine carbamoyltransferase (COG0078; EC 2.1.3.3): FCN78_RS01950 (WP_077659045.1, 335 aa), FCN78_RS11160 (WP_077459420.1, 334 aa)
- ArgG, Argininosuccinate synthase (COG0137; EC 6.3.4.5): FCN78_RS01185 (WP_077659170.1, 403 aa)
- ArgH, Argininosuccinate lyase (COG0165; EC 4.3.2.1): FCN78_RS01190 (WP_069361868.1, 626 aa)
Not found in this genome: ArgJ (COG1364)

Pathway or system: Arginine biosynthesis.
